Organism: Strawberry lethal yellows phytoplasma CPA NZSb11, genome GCF_000397185.1 (Mycoplasmota); 1 of 9 orthologous groups of one pathway present.

- FolA, Dihydrofolate reductase (COG0262; EC 1.5.1.3): SLY_RS00380 (WP_041784264.1, 165 aa)
Not found in this genome: FolE (COG0302), FolE2 (COG1469), NIF3 (COG0327), PhoA (COG1785), FolB (COG1539), FolK (COG0801), FolP (COG0294), FolC (COG0285)

Pathway or system: Folate biosynthesis.
